Biotin biosynthesis in archaeon GW2011 AR15

Genome GCA_000830295.1 (Other_Archaea); 3 of 8 orthologous groups present.

- UbiE, Ubiquinone/menaquinone biosynthesis C-methylase UbiE/MenG (COG2226): QT06_C0001G0008 (AJF60862.1, 197 aa), QT06_C0001G0020 (AJF60874.1, 160 aa), QT06_C0001G0410 (AJF61251.1, 240 aa), QT06_C0001G0412 (AJF61253.1, 199 aa), QT06_C0001G0512 (AJF61352.1, 209 aa), QT06_C0001G0618 (AJF61458.1, 478 aa), QT06_C0001G0868 (AJF61702.1, 255 aa), QT06_C0001G0962 (AJF61790.1, 207 aa)
- BioF, 7-keto-8-aminopelargonate synthetase (COG0156; EC 2.3.1.47): QT06_C0001G0958 (AJF61786.1, 390 aa)
  6-carboxyhexanoyl-[ACP] + L-alanine + H(+) = (8S)-8-amino-7-oxononanoate + holo-[ACP] + CO2
- BioB, Biotin synthase (COG0502; EC 2.8.1.6): QT06_C0001G0325 (AJF61167.1, 331 aa)
  (4R,5S)-dethiobiotin + (sulfur carrier)-SH + 2 reduced [2Fe-2S]-[ferredoxin] + 2 S-adenosyl-L-methionine = (sulfur carrier)-H + biotin + 2 5'-deoxyadenosine + 2 L-methionine + 2 oxidized [2Fe-2S]-[ferredoxin]
Not found in this genome: CypX (COG2124), BioW (COG1424), BioA (COG0161), BioD (COG0132), BirA2 (COG0340)
